Pathway: beta-Lactam resistance - Calothrix sp. NIES-2098
KEGG pathway caln01501
Organism: Calothrix sp. NIES-2098 (Prokaryotes > Bacteria > Cyanobacteriota > Calothrix)
Genes are placed on KEGG's reference pathway by orthology. The organism may not use every step.
Class: Human Diseases > Drug resistance: antimicrobial

The beta-lactam antibiotics are the most widely used group of antibiotics, which exert their effect by interfering with the structural crosslinking of peptidoglycans in bacterial cell walls. Over the past decades, a rapid increase in the number of beta-lactam-resistant clinical isolates is observed. Bacterial resistance to beta-lactam antibiotics can be achieved by any of the following strategies: producing inactivating enzymes called beta-lactamases, altering the beta-lactam targets of penicillin-binding proteins (PBPs), reducing transport of beta-lactams into the periplasmic space via changes in porins, and using the mechanisms for exclusion of beta-lactams by way of efflux pumps. Resistance may result from intrinsic properties of organisms, through gene mutations, and through plasmid- and transposon-specified genes.

## Interactions and regulation (reference wiring, genes placed by orthology)
NIES2098_22960 [oxa] inhibits beta-Lactam antibiotics.
beta-Lactam antibiotics inhibits NIES2098_28020 [mrcA]/NIES2098_38630 [mrcA], NIES2098_20620 [mrdA]/NIES2098_20630 [mrdA] and NIES2098_26730 [ftsI].
beta-Lactam antibiotics indirectly activates NIES2098_17940 [ampG]/NIES2098_51260 [ampG].
NIES2098_17940 [ampG]/NIES2098_51260 [ampG] indirectly activates NIES2098_62950 [nagZ].
NIES2098_17930 [penP]/NIES2098_07500 [penP] inhibits beta-Lactam antibiotics.

## Genes
NIES2098_17940: major facilitator transporter [K08218]
NIES2098_51260: major facilitator transporter [K08218]
NIES2098_62950: glycoside hydrolase family 3 protein [K01207; EC 3.2.1.52]
NIES2098_17930: beta-lactamase [K17836; EC 3.5.2.6]
NIES2098_07500: peptidoglycan glycosyltransferase [K17836; EC 3.5.2.6]
NIES2098_28020: 1A family penicillin-binding protein [K05366; EC 2.4.99.28, 3.4.16.4]
NIES2098_38630: 1A family penicillin-binding protein [K05366; EC 2.4.99.28, 3.4.16.4]
NIES2098_20620: peptidoglycan glycosyltransferase [K05515; EC 3.4.16.4]
NIES2098_20630: peptidoglycan glycosyltransferase [K05515; EC 3.4.16.4]
NIES2098_26730: peptidoglycan glycosyltransferase [K03587; EC 3.4.16.4]
NIES2098_22960: beta-lactamase [K17838; EC 3.5.2.6]
